A KEGG organism pathway
Organism: Methylocapsa sp. D3K7 (Prokaryotes > Bacteria > Alphaproteobacteria > Methylocapsa)
Projected from a reference pathway through KEGG orthologs, so not all of it need apply to this organism.

[Genes]
  QEV83_01020: TolC family protein [K12340]
  QEV83_07085: TolC family outer membrane protein [K12340]
  gspD (QEV83_11800): type II secretion system secretin GspD [K02453]
  QEV83_11970: type II secretion system F family protein [K02455]
  gspG (QEV83_11965): type II secretion system major pseudopilin GspG [K02456]
  QEV83_11960: prepilin-type N-terminal cleavage/methylation domain-containing protein [K02457]
  QEV83_11955: prepilin-type N-terminal cleavage/methylation domain-containing protein [K02458]
  QEV83_11950: prepilin-type N-terminal cleavage/methylation domain-containing protein [K02459]
  QEV83_11945: type II secretion system protein GspK [K02460]
  QEV83_11940: PilN domain-containing protein [K02461]
  gspM (QEV83_11935): type II secretion system protein GspM [K02462]
  QEV83_11975: ATPase, T2SS/T4P/T4SS family [K02454; EC 7.4.2.8]
  secD (QEV83_18440): protein translocase subunit SecD [K03072]
  secF (QEV83_18445): protein translocase subunit SecF [K03074]
  secE (QEV83_02135): preprotein translocase subunit SecE [K03073]
  secG (QEV83_14075): preprotein translocase subunit SecG [K03075]
  secY (QEV83_06510): preprotein translocase subunit SecY [K03076]
  yajC (QEV83_18435): preprotein translocase subunit YajC [K03210]
  yidC (QEV83_06310): membrane protein insertase YidC [K03217]
  secA (QEV83_12330): preprotein translocase subunit SecA [K03070; EC 7.4.2.8]
  ftsY (QEV83_05125): signal recognition particle-docking protein FtsY [K03110]
  secB (QEV83_07730): protein-export chaperone SecB [K03071]
  ffh (QEV83_04980): signal recognition particle protein [K03106; EC 3.6.5.4]
  QEV83_16640: twin-arginine translocase TatA/TatE family subunit [K03116]
  tatB (QEV83_16645): Sec-independent protein translocase protein TatB [K03117]
  tatC (QEV83_16650): twin-arginine translocase subunit TatC [K03118]

This pathway is Bacterial secretion system - Methylocapsa sp. D3K7.
KEGG pathway medk03070
Class: Environmental Information Processing > Membrane transport
